sucrose biosynthesis I (from photosynthesis) in Saccharina latissima
Subsystem of 16bestgem Saccharina latissima FEMALE, a genome-scale metabolic model of Saccharina latissima. It holds 5 reactions and 39 genes.

1. 1,6-Diphosphofructose aldolase
   β-D-fructofuranose 1,6-bisphosphate ⇌ D-glyceraldehyde 3-phosphate + glycerone phosphate  (cytosol)
   Genes: (S_latissima_F_contig845_16328_1) or (S_latissima_F_contig1303_2305_1 and S_latissima_F_contig1303_2304_1) or (S_latissima_F_contig1931_5635_1) or (S_latissima_F_contig233_7257_1) or (S_latissima_F_contig1816_5121_1) or (S_latissima_F_contig849_16365_1) or (S_latissima_F_contig1022_201_1) or (S_latissima_F_contig1314_2396_1) or (S_latissima_F_contig504_12655_1) or (S_latissima_F_contig1303_2304_1) or (S_latissima_F_contig1303_2305_1) or (S_latissima_F_contig504_12655_1 and S_latissima_F_contig1022_201_1) or (S_latissima_F_contig826_16117_1) or (S_latissima_F_contig1303_2306_1)

2. D-Glyceraldehyde-3-phosphate:NAD+ oxidoreductase(phosphorylating)
   D-glyceraldehyde 3-phosphate + phosphate + NAD+ ⇌ H+ + 3-phospho-D-glyceroyl phosphate + NADH  (cytosol)
   Genes: (S_latissima_F_contig499_12507_1) or (S_latissima_F_contig716_15027_1) or (S_latissima_F_contig108_662_1) or (S_latissima_F_contig781_15688_1) or (S_latissima_F_contig2288_7072_1) or (S_latissima_F_contig1375_2788_1) or (S_latissima_F_contig621_14029_1) or (S_latissima_F_contig108_662_1 and S_latissima_F_contig1375_2788_1)

3. ATP:3-phospho-D-glycerate 1-phosphotransferase
   3-phospho-D-glycerate + ATP ⇌ 3-phospho-D-glyceroyl phosphate + ADP  (cytosol)
   Genes: (S_latissima_F_contig1531_3731_1) or (S_latissima_F_contig191_5523_1) or (S_latissima_F_contig71_14946_1) or (S_latissima_F_contig1091_740_1) or (S_latissima_F_contig609_13915_1) or (S_latissima_F_contig188_5360_1) or (S_latissima_F_contig114_1157_1) or (S_latissima_F_contig1533_3742_1 and S_latissima_F_contig188_5360_1)

4. D-fructose 1,6-diphosphatase
   β-D-fructofuranose 1,6-bisphosphate + H2O → β-D-fructofuranose 6-phosphate + phosphate  (cytosol)
   Genes: (S_latissima_F_contig1341_2537_1) or (S_latissima_F_contig356_10394_1) or (S_latissima_F_contig102_191_1) or (S_latissima_F_contig5_12533_1) or (S_latissima_F_contig31_9476_1) or (S_latissima_F_contig606_13884_1) or (S_latissima_F_contig713_14991_1) or (S_latissima_F_contig2210_6821_1) or (S_latissima_F_contig31_9476_1 and S_latissima_F_contig356_10394_1)

5. beta-D-Glucose 6-phosphate ketol-isomerase
   α-D-glucose 6-phosphate ⇌ β-D-fructofuranose 6-phosphate  (cytosol)
   Genes: (S_latissima_F_contig1618_4210_1) or (S_latissima_F_contig2287_7071_1) or (S_latissima_F_contig42_11440_1) or (S_latissima_F_contig618_13994_1) or (S_latissima_F_contig1618_4210_1 and S_latissima_F_contig2287_7071_1)

Genes: S_latissima_F_contig845_16328_1, S_latissima_F_contig1303_2305_1, S_latissima_F_contig1303_2304_1, S_latissima_F_contig1931_5635_1, S_latissima_F_contig233_7257_1, S_latissima_F_contig1816_5121_1, S_latissima_F_contig849_16365_1, S_latissima_F_contig1022_201_1, S_latissima_F_contig1314_2396_1, S_latissima_F_contig504_12655_1, S_latissima_F_contig826_16117_1, S_latissima_F_contig1303_2306_1, S_latissima_F_contig1341_2537_1, S_latissima_F_contig356_10394_1, S_latissima_F_contig102_191_1, S_latissima_F_contig5_12533_1, S_latissima_F_contig31_9476_1, S_latissima_F_contig606_13884_1, S_latissima_F_contig713_14991_1, S_latissima_F_contig2210_6821_1, S_latissima_F_contig499_12507_1, S_latissima_F_contig716_15027_1, S_latissima_F_contig108_662_1, S_latissima_F_contig781_15688_1, S_latissima_F_contig2288_7072_1, S_latissima_F_contig1375_2788_1, S_latissima_F_contig621_14029_1, S_latissima_F_contig1618_4210_1, S_latissima_F_contig2287_7071_1, S_latissima_F_contig42_11440_1, S_latissima_F_contig618_13994_1, S_latissima_F_contig1531_3731_1, S_latissima_F_contig191_5523_1, S_latissima_F_contig71_14946_1, S_latissima_F_contig1091_740_1, S_latissima_F_contig609_13915_1, S_latissima_F_contig188_5360_1, S_latissima_F_contig114_1157_1, S_latissima_F_contig1533_3742_1